EMBL GEMs Lysobacter capsici 55: Glycine and Serine Metabolism
Organism: Lysobacter capsici 55
9 reactions and 10 genes.
The model file names no subsystems; reactions are grouped by the subsystem or pathway that their identifiers have in BiGG, VMH, KEGG or MetaCyc, so a group may be only a fragment of its pathway.

1. D-serine dehydrogenase (DSERDHr)
   NADP+ + D-Serine <-> 2-Aminomalonate semialdehyde + H+ + NADPH  (cytosol)
   Genes: WP_057921040.1

2. L-serine dehydrogenase (LSERDHr), EC 1.1.1.276
   NADP+ + L-Serine <-> 2-Aminomalonate semialdehyde + H+ + NADPH  (cytosol)
   Genes: WP_057921040.1 or WP_057923524.1

3. Phosphoglycerate dehydrogenase (PGCD), EC 1.1.1.95
   3-Phospho-D-glycerate + NAD+ -> 3-Phosphohydroxypyruvate + H+ + NADH  (cytosol)
   Genes: WP_082648618.1

4. Phosphoserine transaminase (PSERT), EC 2.6.1.52
   3-Phosphohydroxypyruvate + L-Glutamate -> 2-Oxoglutarate + O-Phospho-L-serine  (cytosol)
   Genes: serC [WP_046656392_1]

5. Phosphoserine phosphatase (L-serine) (PSP_L), EC 3.1.3.3
   H2O + O-Phospho-L-serine -> Phosphate + L-Serine  (cytosol)
   Genes: WP_057921884.1

6. Glycine hydroxymethyltransferase, reversible (GHMT2r), EC 2.1.2.1
   L-Serine + 5,6,7,8-Tetrahydrofolate <-> Glycine + H2O + 5,10-Methylenetetrahydrofolate  (cytosol)
   Genes: WP_057922472.1

7. Glycine C-acetyltransferase (GLYAT), EC 2.3.1.37
   Acetyl-CoA + Glycine <-> L-2-Amino-3-oxobutanoate + CoA  (cytosol)
   Genes: WP_057922279.1

8. L-serine deaminase (SERD_L), EC 4.3.1.19
   L-Serine -> Ammonium + Pyruvate  (cytosol)
   Genes: WP_057920740.1 or WP_057920911.1

9. L-threonine dehydrogenase (THRD), EC 1.1.1.103
   NAD+ + L-Threonine -> L-2-Amino-3-oxobutanoate + H+ + NADH  (cytosol)
   Genes: WP_036115240.1

Genes: WP_057921040.1, WP_057922472.1, WP_057922279.1, WP_057923524.1, WP_082648618.1, serC, WP_057921884.1, WP_057920740.1, WP_057920911.1, WP_036115240.1